LPS lipid A biosynthesis in Pandoraea oxalativorans

Class: Bacterial outer membrane biogenesis. Proteins placed by automatic annotation (unreviewed entries).

Member: UDP-N-acetylglucosamine diphosphorylase (EC 2.7.7.23); glucosamine-1-phosphate N-acetyltransferase (EC 2.3.1.157). Genes: glmU (MB84_06095, A0A0E3YC04)
  N-acetyl-alpha-D-glucosamine 1-phosphate + UTP + H(+) = UDP-N-acetyl-alpha-D-glucosamine + diphosphate [RHEA:13509]
  alpha-D-glucosamine 1-phosphate + acetyl-CoA = N-acetyl-alpha-D-glucosamine 1-phosphate + CoA + H(+) [RHEA:13725]
Member: UDP-3-O-(3-hydroxymyristoyl)glucosamine N-acyltransferase (EC 2.3.1.191). Genes: lpxD (MB84_15475, A0A0E3YBU6)
  a UDP-3-O-[(3R)-3-hydroxyacyl]-alpha-D-glucosamine + a (3R)-hydroxyacyl-[ACP] = a UDP-2-N,3-O-bis[(3R)-3-hydroxyacyl]-alpha-D-glucosamine + holo-[ACP] + H(+) [RHEA:53836]
Member: lipid-A-disaccharide synthase (EC 2.4.1.182). Genes: lpxB (MB84_15490, A0A0E3YDH1)
  a lipid X + a UDP-2-N,3-O-bis[(3R)-3-hydroxyacyl]-alpha-D-glucosamine = a lipid A disaccharide + UDP + H(+) [RHEA:67828]
